Organism: Acer truncatum
Source: MapMan bin assignment (PLAZA 5.0)

Genes assigned to this bin (1):
- Atru.chr2.463

MapMan bin: Protein modification > targeting peptide maturation > endomembrane system > SPC endoplasmic signal peptidase complex > component SPCs3
Identifier: 18.11.1.1.4
Parent bin: Protein modification > targeting peptide maturation > endomembrane system > SPC endoplasmic signal peptidase complex
